Taurine and hypotaurine metabolism - Podarcis muralis (common wall lizard)
KEGG pathway pmua00430
Organism: Podarcis muralis (common wall lizard) (Eukaryotes > Animals > Reptiles > Squamata)
Genes are placed on KEGG's reference pathway by orthology. The organism may not use every step.
Class: Metabolism > Metabolism of other amino acids

Reactions:
L-Cysteine => 3-Sulfino-L-alanine. L-Cysteine + Oxygen <=> 3-Sulfino-L-alanine (R00893, EC 1.13.11.20). Catalysed by cysteine dioxygenase: CDO1 (114606118).
L-Cysteate => Taurine. L-Cysteate <=> Taurine + CO2 (R01682, EC 4.1.1.15, 4.1.1.29). Catalysed by glutamate decarboxylase: 114600089, GAD1 (114607124), GAD2 (114607503); sulfinoalanine decarboxylase / aspartate 1-decarboxylase: GADL1 (114607753), CSAD (114586224).
Taurine => 5-L-Glutamyl-taurine. (5-L-Glutamyl)-peptide + Taurine <=> Peptide + 5-L-Glutamyl-taurine (R01687, EC 2.3.2.2). Catalysed by gamma-glutamyltranspeptidase / glutathione hydrolase: GGT7 (114599521), 114597870; gamma-glutamyltranspeptidase / glutathione hydrolase / leukotriene-C4 hydrolase: GGT5 (114586990), GGT1 (114586743).
Taurine => Taurocholate. Choloyl-CoA + Taurine <=> CoA + Taurocholate (R03720, EC 2.3.1.65). Catalysed by bile acid-CoA:amino acid N-acyltransferase: BAAT (114600844).
3-Sulfino-L-alanine => Hypotaurine. 3-Sulfino-L-alanine <=> Hypotaurine + CO2 (R02466, EC 4.1.1.15, 4.1.1.29). Catalysed by glutamate decarboxylase: 114600089, GAD1, GAD2; sulfinoalanine decarboxylase / aspartate 1-decarboxylase: GADL1, CSAD.
Hypotaurine => Taurine. Hypotaurine + NADPH + H+ + Oxygen <=> Taurine + NADP+ + H2O (R12959, EC 1.8.1.-). Catalysed by dimethylaniline monooxygenase (N-oxide forming) / hypotaurine monooxygenase: 114598409, 114598477, 114598516, 114598598, 114598599, 114598600.
Cysteamine => Hypotaurine. Cysteamine + Oxygen <=> Hypotaurine (R02467, EC 1.13.11.19). Catalysed by cysteamine dioxygenase: ADO (114597168).

Compounds on the reference map, across all species:
Pyruvate; Acetyl-CoA; L-Glutamate; 2-Oxoglutarate; Acetate; L-Alanine; Acetaldehyde; Sulfite; L-Cysteine; Acetyl phosphate; Taurine; L-Cysteate; Hypotaurine; Sulfoacetaldehyde; 3-Sulfino-L-alanine; Cysteamine; Taurocyamine; N-Phosphotaurocyamine; Taurocholate; 2-Hydroxyethanesulfonate; 5-L-Glutamyl-taurine; Aminoacetaldehyde; Sulfoacetate; Sulfoacetyl-CoA

Related pathways:
Cysteine and methionine metabolism; Glutathione metabolism; Pyruvate metabolism; Sulfur metabolism
